Organism: Henriciella mobilis. Proteins placed by automatic annotation (unreviewed entries).

Sub-pathway: L-seryl-tRNA(Sec) from L-serine and tRNA(Sec)
Step 1 of 1: serine--tRNA ligase (EC 6.1.1.11). Genes: serS (D1223_11160, A0A399RBF6)
  tRNA(Ser) + L-serine + ATP = L-seryl-tRNA(Ser) + AMP + diphosphate + H(+) [RHEA:12292]
  tRNA(Sec) + L-serine + ATP = L-seryl-tRNA(Sec) + AMP + diphosphate + H(+) [RHEA:42580]

Pathway: selenocysteinyl-tRNA(Sec) biosynthesis (aminoacyl-trna biosynthesis) in Henriciella mobilis.
